# Amino acid metabolism > biosynthesis > glutamate family > glutamate-derived amino acids > ornithine > N-acetylglutamate-5-phosphate reductase

Organism: Vanilla planifolia
Source: MapMan bin assignment (PLAZA 5.0)

Genes assigned to this bin (1):
- HPP92_018726

Identifier: 4.1.1.1.1.3
Parent bin: Amino acid metabolism > biosynthesis > glutamate family > glutamate-derived amino acids > ornithine
